# Histidine metabolism - Taylorella equigenitalis 14/56
KEGG pathway teg00340
Organism: Taylorella equigenitalis 14/56 (Prokaryotes > Bacteria > Betaproteobacteria > Taylorella)
Genes are placed on KEGG's reference pathway by orthology. The organism may not use every step.
Class: Metabolism > Amino acid metabolism

Histidine degradation, histidine => N-formiminoglutamate => glutamate (module M00045, complete in this genome)
(1) L-Histidine => Urocanate. L-Histidine <=> Urocanate + Ammonia (R01168, EC 4.3.1.3). Catalysed by histidine ammonia-lyase: KUK_0224.
(2) Urocanate => 4-Imidazolone-5-propanoate. 4-Imidazolone-5-propanoate <=> Urocanate + H2O (R02914, EC 4.2.1.49). Catalysed by urocanate hydratase: KUK_0223.
(3) 4-Imidazolone-5-propanoate => N-Formimino-L-glutamate. 4-Imidazolone-5-propanoate + H2O <=> N-Formimino-L-glutamate (R02288, EC 3.5.2.7). Catalysed by imidazolonepropionase: KUK_0225.
(4) N-Formimino-L-glutamate => N-Formyl-L-glutamate. Reaction R02286. No gene is listed for this step.
(5) N-Formyl-L-glutamate => L-Glutamate. Reaction R00525. No gene is listed for this step.
  Alternative to steps 4-5: N-Formimino-L-glutamate => L-Glutamate. N-Formimino-L-glutamate + H2O <=> L-Glutamate + Formamide (R02285, EC 3.5.3.8). Catalysed by formiminoglutamase: KUK_0811.

Further reactions
  5-(5-Phospho-D-ribosylaminoformimino)-1-(5-phosphoribosyl)-imidazole-4-carboxamide <=> N-(5'-Phospho-D-1'-ribulosylformimino)-5-amino-1-(5''-phospho-D-ribosyl)-4-imidazolecarboxamide (R04640, EC 5.3.1.16). Catalysed by phosphoribosylformimino-5-aminoimidazole carboxamide ribotide isomerase: hisA (KUK_0775).

Modules complete in this genome
  Histidine degradation, histidine => N-formiminoglutamate => glutamate (M00045)
